Organism: Sphingopyxis bauzanensis. Proteins placed by automatic annotation (unreviewed entries).

Sub-pathway: L-ectoine from L-aspartate 4-semialdehyde
Step 1 of 3: diaminobutyrate--2-oxoglutarate transaminase (EC 2.6.1.76). Genes: ectB (CDQ92_08485, A0A246JVJ6)
  L-2,4-diaminobutanoate + 2-oxoglutarate = L-aspartate 4-semialdehyde + L-glutamate [RHEA:11160]
Step 2 of 3: diaminobutyrate acetyltransferase (EC 2.3.1.178). Genes: ectA (CDQ92_08480, A0A246JX74)
  L-2,4-diaminobutanoate + acetyl-CoA = (2S)-4-acetamido-2-aminobutanoate + CoA + H(+) [RHEA:16901]
Step 3 of 3: ectoine synthase (EC 4.2.1.108). Genes: ectC (CDQ92_08490, A0A246JX26)
  (2S)-4-acetamido-2-aminobutanoate = L-ectoine + H2O [RHEA:17281]

Pathway: ectoine biosynthesis (amine and polyamine biosynthesis) in Sphingopyxis bauzanensis.
